(R)-mevalonate degradation in Agrilactobacillus composti DSM 18527 = JCM 14202

Class: Metabolic intermediate metabolism. Proteins placed by automatic annotation (unreviewed entries).

Sub-pathway: (S)-3-hydroxy-3-methylglutaryl-CoA from (R)-mevalonate
Step 1 of 1: hydroxymethylglutaryl-CoA reductase (EC 1.1.1.88). Genes: FC83_GL000751 (A0A0R1XMH0)
  (R)-mevalonate + 2 NAD(+) + CoA = (3S)-3-hydroxy-3-methylglutaryl-CoA + 2 NADH + 2 H(+) [RHEA:14833]
